Propanoate metabolism - Bacteriovorax stolpii
KEGG pathway bsto00640
Organism: Bacteriovorax stolpii (Prokaryotes > Bacteria > Bdellovibrionota > Bacteriovorax)
Derived from the reference map by orthology, which does not show that the pathway is active here.
Class: Metabolism > Carbohydrate metabolism

## Propanoyl-CoA metabolism, propanoyl-CoA => succinyl-CoA (module M00741, partly present)
1) Propanoyl-CoA => (S)-Methylmalonyl-CoA. ATP + Propanoyl-CoA + HCO3- <=> ADP + Orthophosphate + (S)-Methylmalonyl-CoA (R01859, EC 6.4.1.3). Catalysed by propionyl-CoA carboxylase beta subunit: C0V70_17930.
2) (S)-Methylmalonyl-CoA <=> (R)-Methylmalonyl-CoA. (R)-Methylmalonyl-CoA <=> (S)-Methylmalonyl-CoA (R02765, EC 5.1.99.1). Catalysed by methylmalonyl-CoA/ethylmalonyl-CoA epimerase: mce (C0V70_11655).
3) (R)-Methylmalonyl-CoA <=> Succinyl-CoA (R00833, EC 5.4.99.2). Catalysed by methylmalonyl-CoA mutase: C0V70_17905.

## Further reactions
- Propenoyl-CoA <=> 3-Hydroxypropionyl-CoA. 3-Hydroxypropionyl-CoA <=> Propenoyl-CoA + H2O (R03045, EC 4.2.1.17). Catalysed by enoyl-CoA hydratase: C0V70_08125; 3-hydroxyacyl-CoA dehydrogenase / enoyl-CoA hydratase / 3-hydroxybutyryl-CoA epimerase: C0V70_09645.
- 3-Oxopropanoate => Acetyl-CoA. 3-Oxopropanoate + CoA + NAD+ <=> Acetyl-CoA + CO2 + NADH + H+ (R00705, EC 1.2.1.18, 1.2.1.27). Catalysed by malonate-semialdehyde dehydrogenase (acetylating) / methylmalonate-semialdehyde dehydrogenase: mmsA (C0V70_16795).
- 3-Oxopropanoate => Acetyl-CoA. 3-Oxopropanoate + CoA + NADP+ <=> Acetyl-CoA + CO2 + NADPH + H+ (R00706, EC 1.2.1.18). Catalysed by malonate-semialdehyde dehydrogenase (acetylating) / methylmalonate-semialdehyde dehydrogenase: mmsA.
- (Z)-But-2-ene-1,2,3-tricarboxylate <=> (2S,3R)-3-Hydroxybutane-1,2,3-tricarboxylate. (2S,3R)-3-Hydroxybutane-1,2,3-tricarboxylate <=> (Z)-But-2-ene-1,2,3-tricarboxylate + H2O (R04425, EC 4.2.1.99). Catalysed by aconitate hydratase A / 2-methylisocitrate dehydratase: acnA (C0V70_13000).
- Propanoyl-CoA <=> Propionyladenylate. Propionyladenylate + CoA <=> AMP + Propanoyl-CoA (R00926, EC 6.2.1.1). Catalysed by acetyl-CoA synthetase: acs (C0V70_08160).
- Propionyladenylate <=> Propanoate. ATP + Propanoate <=> Diphosphate + Propionyladenylate (R01354, EC 6.2.1.1). Catalysed by acetyl-CoA synthetase: acs.
- Thiamin diphosphate + 2-Oxobutanoate => 2-(alpha-Hydroxypropyl)thiamine diphosphate. 2-Oxobutanoate + Thiamin diphosphate <=> 2-(alpha-Hydroxypropyl)thiamine diphosphate + CO2 (R10996, EC 1.2.4.4). Catalysed by 2-oxoisovalerate dehydrogenase E1 component: C0V70_07370, C0V70_17180.
- 2-(alpha-Hydroxypropyl)thiamine diphosphate + Enzyme N6-(lipoyl)lysine <=> Enzyme N6-(S-propyldihydrolipoyl)lysine + Thiamin diphosphate (R10997, EC 1.2.4.4). Catalysed by 2-oxoisovalerate dehydrogenase E1 component: C0V70_07370, C0V70_17180.
- Enzyme N6-(dihydrolipoyl)lysine => Enzyme N6-(lipoyl)lysine. Enzyme N6-(dihydrolipoyl)lysine + NAD+ <=> Enzyme N6-(lipoyl)lysine + NADH + H+ (R07618, EC 1.8.1.4). Catalysed by dihydrolipoyl dehydrogenase: lpdA (C0V70_12120), lpdA (C0V70_13405).
- beta-Alanine <=> 3-Oxopropanoate. beta-Alanine + 2-Oxoglutarate <=> 3-Oxopropanoate + L-Glutamate (R00908, EC 2.6.1.19). Catalysed by 4-aminobutyrate aminotransferase / (S)-3-amino-2-methylpropionate transaminase / 5-aminovalerate transaminase: C0V70_18400.
- Acetyl-CoA => Malonyl-CoA. ATP + Acetyl-CoA + HCO3- <=> ADP + Orthophosphate + Malonyl-CoA (R00742, EC 6.4.1.2). Catalysed by acetyl-CoA carboxylase, biotin carboxylase subunit: C0V70_17925.
- (S)-Methylmalonate semialdehyde => Propanoyl-CoA. (S)-Methylmalonate semialdehyde + CoA + NAD+ <=> Propanoyl-CoA + CO2 + NADH + H+ (R00935, EC 1.2.1.27). Catalysed by malonate-semialdehyde dehydrogenase (acetylating) / methylmalonate-semialdehyde dehydrogenase: mmsA.
- Succinate <=> Succinyl-CoA. ATP + Succinate + CoA <=> ADP + Orthophosphate + Succinyl-CoA (R00405, EC 6.2.1.5). Catalysed by succinyl-CoA synthetase alpha subunit: C0V70_07940; succinyl-CoA synthetase beta subunit: C0V70_07935.
- Glycerone phosphate => Methylglyoxal. Glycerone phosphate <=> Methylglyoxal + Orthophosphate (R01016, EC 4.2.3.3). Catalysed by methylglyoxal synthase: C0V70_14215.
